Pathway: Nitrogen metabolism - Haematospirillum jordaniae
KEGG pathway hjo00910
Organism: Haematospirillum jordaniae (Prokaryotes > Bacteria > Alphaproteobacteria > Haematospirillum)
Derived from the reference map by orthology, which does not show that the pathway is active here.
Class: Metabolism > Energy metabolism

Reactions:
* Ammonia => L-Glutamine. ATP + L-Glutamate + Ammonia <=> ADP + Orthophosphate + L-Glutamine (R00253, EC 6.3.1.2). Catalysed by glutamine synthetase: AY555_07265, glnA (AY555_11255).
* L-Glutamate <=> Ammonia. L-Glutamate + NAD+ + H2O <=> 2-Oxoglutarate + Ammonia + NADH + H+ (R00243, EC 1.4.1.2). Catalysed by glutamate dehydrogenase: AY555_03005.
* L-Glutamate <=> Ammonia. L-Glutamate + NADP+ + H2O <=> 2-Oxoglutarate + Ammonia + NADPH + H+ (R00248, EC 1.4.1.13). Catalysed by glutamate synthase (NADPH) large chain: AY555_03910; glutamate synthase (NADPH) small chain: AY555_03905.
* L-Glutamine => L-Glutamate. 2 L-Glutamate + NADP+ <=> L-Glutamine + 2-Oxoglutarate + NADPH + H+ (R00114, EC 1.4.1.13). Catalysed by glutamate synthase (NADPH) large chain: AY555_03910; glutamate synthase (NADPH) small chain: AY555_03905.
* CO2 => HCO3-. HCO3- + H+ <=> CO2 + H2O (R10092, EC 4.2.1.1). Catalysed by carbonic anhydrase: AY555_00760.
* 2-Nitropropane => Nitrite. Ethylnitronate + Oxygen + Reduced FMN <=> Acetaldehyde + Nitrite + FMN + H2O (R00025, EC 1.13.12.16). Catalysed by nitronate monooxygenase: AY555_00720.
